Molybdopterin biosynthesis in Anseongella ginsenosidimutans Gsoil 524

Genome GCF_008033235.1 (Bacteroidota); 9 of 12 orthologous groups present.

- ModA, ABC-type molybdate transport system, periplasmic component (COG0725): FRZ59_RS07765 (WP_132129357.1, 249 aa)
- ModB, ABC-type molybdate transport system, permease component (COG4149): FRZ59_RS07760 (WP_132129356.1, 226 aa)
- MoaA, GTP 3',8-cyclase MoaA (COG2896; EC 4.1.99.22): FRZ59_RS01570 (WP_132127617.1, 325 aa)
- MoaC, Molybdenum cofactor biosynthesis enzyme MoaC (COG0315; EC 4.6.1.17): FRZ59_RS01545 (WP_132127622.1, 165 aa)
- MoaE, Molybdopterin synthase catalytic subunit MoaE (COG0314; EC 2.8.1.12): FRZ59_RS01555 (WP_132127620.1, 136 aa)
- MoaD, Molybdopterin synthase sulfur carrier subunit MoaD (COG1977; EC 2.8.1.12): FRZ59_RS01560 (WP_132127619.1, 78 aa)
- MobA, Molybdopterin-guanine dinucleotide biosynthesis protein A (COG0746; EC 2.7.7.77): FRZ59_RS01550 (WP_158640488.1, 210 aa)
- ThiF, Molybdopterin biosynthesis adenylyltransferase (COG0476; EC 2.7.7.80): FRZ59_RS01575 (WP_132127616.1, 251 aa), FRZ59_RS16340 (WP_225975091.1, 372 aa)
- MoeA, Molybdopterin Mo-transferase (COG0303; EC 2.10.1.1): FRZ59_RS01540 (WP_132127623.1, 411 aa)
Not found in this genome: ModC (COG4148), MobB (COG1763), MoaB (COG0521)
